Signaling pathways regulating pluripotency of stem cells - Microtus oregoni (creeping vole)
KEGG pathway morg04550
Organism: Microtus oregoni (creeping vole) (Eukaryotes > Animals > Mammals > Rodents)
The steps and any description are KEGG's general ones. This genome's genes are matched to them by orthology.
Class: Cellular Processes > Cellular community - eukaryotes

Pluripotent stem cells (PSCs) are basic cells with an indefinite self-renewal capacity and the potential to generate all the cell types of the three germinal layers. The types of PSCs known to date include embryonic stem (ES) and induced pluripotent stem (iPS) cells. ES cells are derived from the inner cell mass (ICM) of blastocyst-stage embryos. iPS cells are generated by reprogramming somatic cells back to pluripotent state with defined reprogramming factors, Oct4, Sox2, Klf4 and c-Myc (also known as Yamanaka factors). PSCs including ES cells and iPS cells are categorized into two groups by their morphology, gene expression profile and external signal dependence. Conventional mouse-type ES/iPS cells are called 'naive state' cells. They are mainly maintained under the control of LIF and BMP signaling. On the other hand, human-type ES/iPS cells, which are in need of Activin and FGF signaling, are termed 'primed state'. However, these signaling pathways converge towards the activation of a core transcriptional network that is similar in both groups and involves OCt4, Nanog and Sox2. The three transcription factors and their downstream target genes coordinately promote self-renewal and pluripotency.

## Interactions and regulation (reference wiring, genes placed by orthology)
  121459648 [LIF]/121436491 [LIF] activates Lifr/Il6st.
  Lifr/Il6st activates Jak1/Jak2/Jak3, Grb2/121463365 [GRB2] and Pik3cb group (Pik3cb, Pik3ca, Pik3r1, Pik3r2, 121448116 [PIK3CA_B_D], 121441780 [PIK3CA_B_D], 121448002 [PIK3R1_2_3]).
  Pik3cb group indirectly activates Akt1/Akt2/Akt3.
  Grb2/121463365 [GRB2] indirectly activates Map2k1/Map2k2.
  Map2k1/Map2k2 activates Mapk3/Mapk1 by phosphorylation.
  Mapk3/Mapk1 inhibits Tbx3.
  Tbx3 induces expression of Nanog.
  Nanog induces expression of Pou5f1.
  Pou5f1 induces expression of Sox2.
  Sox2 induces expression of Nanog.
  Jak1/Jak2/Jak3 activates Stat3.
  Stat3 induces expression of Klf4 and Myc.
  Klf4 induces expression of Sox2.
  Inhba group (Inhba, Inhbb, Inhbc, Inhbe) activates Acvr1b group (Acvr1b, Acvr1c, Acvr2a, Acvr2b).
  Acvr1b group activates Smad2/Smad3.
  Nodal activates Acvr1b group.
  Bmp4 activates Bmpr1a group (Bmpr1a, Bmpr1b, Acvr1, 121459053 [BMPR2], 121445144 [BMPR2]).
  Bmpr1a group activates Smad1 group (Smad1, Smad9, 121453312 [SMAD5], 121444920 [SMAD5]).
  Bmpr1a group indirectly inhibits Mapk3/Mapk1 and Mapk12 group (Mapk12, Mapk11, Mapk14, Mapk13).
  Smad1 group induces expression of 121437255 [DUSP9]/121440312 [DUSP9] and Id1 group (Id1, Id2, Id3, Id4).
  Smad1 group binds Smad4.
  121437255 [DUSP9]/121440312 [DUSP9] inhibits Mapk3/Mapk1.
  Wnt1 group (Wnt1, Wnt2, Wnt2b, Wnt3a, Wnt3, Wnt4, Wnt5a, Wnt5b, Wnt6, Wnt7b, Wnt7a, Wnt8b, Wnt9a, Wnt9b, Wnt10a, Wnt10b, Wnt16, 121453656 [WNT8], 121442954 [WNT8], 121459039 [WNT11], 121450881 [WNT11]) activates Fzd2 group (Fzd2, Fzd3, Fzd4, Fzd8, Fzd5, Fzd6, Fzd9, Fzd10, 121458637 [FZD1_7], 121458999 [FZD1_7], 121445141 [FZD1_7], 121434768 [FZD1_7]).
  Fzd2 group activates Dvl2 group (Dvl2, Dvl3, 121448306 [DVL], 121443553 [DVL]).
  Dvl2 group inhibits Gsk3b.
  Gsk3b inhibits Ctnnb1 by phosphorylation.
  Ctnnb1 inhibits Tcf3.
  Tcf3 represses expression of Esrrb.
  The complex of Apc2/121453526 [APC]/121443013 [APC] + Axin1/Axin2 + Ctnnb1 activates Tcf7.
  Smad2/Smad3 binds Smad4.
  Fgf2 activates Fgfr1 group (Fgfr1, Fgfr2, Fgfr4, 121459483 [FGFR3], 121436445 [FGFR3], 121444101 [FGFR3], 121445397 [FGFR3], 121445442 [FGFR3], 121445462 [FGFR3], 121445490 [FGFR3], 121445507 [FGFR3], 121445523 [FGFR3]).
  Fgfr1 group activates Hras/Kras/Nras and Pik3cb group.
  Hras/Kras/Nras activates Raf1.
  Raf1 activates Map2k1/Map2k2 by phosphorylation.
  Igf1 activates Igf1r.
  Igf1r activates Pik3cb group.
  Wnt1 group activates Fzd2 group.
  Gsk3b inhibits Myc by phosphorylation.

## Genes
  121459648: leukemia inhibitory factor [K05419]
  121436491: leukemia inhibitory factor [K05419]
  Lifr (121432874): leukemia inhibitory factor receptor [K05058]
  Il6st (121455663): interleukin-6 receptor subunit beta isoform X1 [K05060]
  Jak1 (121448662): tyrosine-protein kinase JAK1 [K11217; EC 2.7.10.2]
  Jak2 (121454099): tyrosine-protein kinase JAK2 [K04447; EC 2.7.10.2]
  Jak3 (121462728): tyrosine-protein kinase JAK3 isoform X1 [K11218; EC 2.7.10.2]
  Stat3 (121442318): signal transducer and activator of transcription 3 isoform X1 [K04692]
  Klf4 (121451924): Krueppel-like factor 4 [K17846]
  Sox2 (121452971): transcription factor SOX-2 [K16796]
  Myc (121461531): myc proto-oncogene protein [K04377]
  121463365: growth factor receptor-bound protein 2-like [K04364]
  Grb2 (121436142): growth factor receptor-bound protein 2 [K04364]
  Map2k1 (121466018): dual specificity mitogen-activated protein kinase kinase 1 [K04368; EC 2.7.12.2]
  Map2k2 (121459389): dual specificity mitogen-activated protein kinase kinase 2 [K04369; EC 2.7.12.2]
  Mapk3 (121458143): mitogen-activated protein kinase 3 [K04371; EC 2.7.11.24]
  Mapk1 (121464725): mitogen-activated protein kinase 1 [K04371; EC 2.7.11.24]
  Pik3cb (121464321): phosphatidylinositol 4,5-bisphosphate 3-kinase catalytic subunit beta isoform isoform X1 [K00922; EC 2.7.1.153]
  Pik3ca (121453059): phosphatidylinositol 4,5-bisphosphate 3-kinase catalytic subunit alpha isoform [K00922; EC 2.7.1.153]
  121448116: phosphatidylinositol 4,5-bisphosphate 3-kinase catalytic subunit delta isoform isoform X1 [K00922; EC 2.7.1.153]
  121441780: phosphatidylinositol 4,5-bisphosphate 3-kinase catalytic subunit delta isoform-like [K00922; EC 2.7.1.153]
  Pik3r1 (121455952): phosphatidylinositol 3-kinase regulatory subunit alpha isoform X1 [K02649]
  Pik3r2 (121462841): phosphatidylinositol 3-kinase regulatory subunit beta [K02649]
  121448002: phosphatidylinositol 3-kinase regulatory subunit gamma isoform X1 [K02649]
  Akt1 (121434429): RAC-alpha serine/threonine-protein kinase [K04456; EC 2.7.11.1]
  Akt2 (121449224): RAC-beta serine/threonine-protein kinase isoform X1 [K04456; EC 2.7.11.1]
  Akt3 (121435875): RAC-gamma serine/threonine-protein kinase isoform X1 [K04456; EC 2.7.11.1]
  Tbx3 (121446288): T-box transcription factor TBX3 isoform X1 [K10177]
  Nanog (121443480): homeobox protein NANOG [K10164]
  Inhba (121432625): inhibin beta A chain [K04667]
  Inhbb (121446115): inhibin beta B chain [K22687]
  Inhbc (121462871): inhibin beta C chain [K22688]
  Inhbe (121455747): inhibin beta E chain [K22689]
  Nodal (121451131): nodal homolog [K04666]
  Acvr1b (121444245): activin receptor type-1B [K13567; EC 2.7.11.30]
  Acvr1c (121433253): activin receptor type-1C [K13568; EC 2.7.11.30]
  Acvr2a (121433139): activin receptor type-2A isoform X1 [K04670; EC 2.7.11.30]
  Acvr2b (121464277): activin receptor type-2B isoform X1 [K13596; EC 2.7.11.30]
  Smad2 (121438761): mothers against decapentaplegic homolog 2 isoform X1 [K04500]
  Smad3 (121466030): mothers against decapentaplegic homolog 3 isoform X1 [K23605]
  Bmp4 (121434984): bone morphogenetic protein 4 isoform X1 [K04662]
  Bmpr1a (121455006): bone morphogenetic protein receptor type-1A isoform X1 [K04673; EC 2.7.11.30]
  Bmpr1b (121446008): bone morphogenetic protein receptor type-1B isoform X1 [K13578; EC 2.7.11.30]
  Acvr1 (121433255): activin receptor type-1 [K04675; EC 2.7.11.30]
  121459053: bone morphogenetic protein receptor type-2-like isoform X1 [K04671; EC 2.7.11.30]
  121445144: bone morphogenetic protein receptor type-2 isoform X1 [K04671; EC 2.7.11.30]
  Smad1 (121455828): mothers against decapentaplegic homolog 1 [K04676]
  121453312: mothers against decapentaplegic homolog 5 [K16790]
  121444920: mothers against decapentaplegic homolog 5 [K16790]
  Smad9 (121452848): mothers against decapentaplegic homolog 9 [K16791]
  Smad4 (121438756): mothers against decapentaplegic homolog 4 isoform X1 [K04501]
  Id1 (121460289): DNA-binding protein inhibitor ID-1 [K04680]
  Id2 (121432379): DNA-binding protein inhibitor ID-2 [K17693]
  Id3 (121448422): DNA-binding protein inhibitor ID-3 [K17694]
  Id4 (121443271): DNA-binding protein inhibitor ID-4 [K17695]
  121437255: dual specificity protein phosphatase 9-like [K18498; EC 3.1.3.16, 3.1.3.48]
  121440312: dual specificity protein phosphatase 9-like [K18498; EC 3.1.3.16, 3.1.3.48]
  Mapk12 (121461212): mitogen-activated protein kinase 12 isoform X1 [K04441; EC 2.7.11.24]
  Mapk11 (121461365): mitogen-activated protein kinase 11 isoform X1 [K04441; EC 2.7.11.24]
  Mapk14 (121435212): mitogen-activated protein kinase 14 isoform X1 [K04441; EC 2.7.11.24]
  Mapk13 (121435574): mitogen-activated protein kinase 13 [K04441; EC 2.7.11.24]
  Wnt1 (121441513): proto-oncogene Wnt-1 [K03209]
  Wnt2 (121463415): protein Wnt-2 [K00182]
  Wnt2b (121437971): protein Wnt-2b [K00182]
  Wnt3a (121457172): protein Wnt-3a [K00312]
  Wnt3 (121436221): proto-oncogene Wnt-3 [K00312]
  Wnt4 (121448785): protein Wnt-4 [K00408]
  Wnt5a (121455289): protein Wnt-5a isoform X1 [K00444]
  Wnt5b (121435324): protein Wnt-5b [K00444]
  Wnt6 (121447393): protein Wnt-6 isoform X1 [K00445]
  Wnt7b (121461270): protein Wnt-7b isoform X1 [K00572]
  Wnt7a (121465932): protein Wnt-7a isoform X1 [K00572]
  Wnt8b (121454090): protein Wnt-8b [K00714]
  121453656: protein Wnt-8a [K00714]
  121442954: protein Wnt-8a-like [K00714]
  Wnt9a (121456099): protein Wnt-9a [K01064]
  Wnt9b (121436027): protein Wnt-9b [K01064]
  Wnt10a (121447471): protein Wnt-10a [K01357]
  Wnt10b (121441477): protein Wnt-10b [K01357]
  121459039: protein Wnt-11 isoform X1 [K01384]
  121450881: protein Wnt-11 isoform X1 [K01384]
  Wnt16 (121463445): protein Wnt-16 [K01558]
  121458637: frizzled-7 [K02432]
  121458999: frizzled-1 [K02432]
  121445141: frizzled-7 [K02432]
  121434768: frizzled-1 [K02432]
  Fzd2 (121436322): frizzled-2 [K02235]
  Fzd3 (121458839): frizzled-3 isoform X1 [K02329]
  Fzd4 (121446844): frizzled-4 [K02354]
  Fzd8 (121447041): frizzled-8 [K02375]
  Fzd5 (121433430): frizzled-5 [K02375]
  Fzd6 (121437706): frizzled-6 [K02376]
  Fzd9 (121446230): frizzled-9 [K02842]
  Fzd10 (121446467): frizzled-10 [K02842]
  Dvl2 (121456540): segment polarity protein dishevelled homolog DVL-2 [K02353]
  Dvl3 (121464917): segment polarity protein dishevelled homolog DVL-3 isoform X1 [K02353]
  121448306: segment polarity protein dishevelled homolog DVL-1 isoform X1 [K02353]
  121443553: segment polarity protein dishevelled homolog DVL-1 isoform X1 [K02353]
  Gsk3b (121461919): glycogen synthase kinase-3 beta isoform X1 [K03083; EC 2.7.11.26]
  Axin1 (121463835): axin-1 isoform X1 [K02157]
  Axin2 (121436256): axin-2 isoform X1 [K04385]
  Apc2 (121459412): adenomatous polyposis coli protein 2 isoform X1 [K02085]
  121453526: adenomatous polyposis coli protein isoform X1 [K02085]
  121443013: adenomatous polyposis coli protein-like isoform X1 [K02085]
  Ctnnb1 (121464283): catenin beta-1 [K02105]
  Tcf3 (121459425): transcription factor E2-alpha isoform X1 [K09063]
  Esrrb (121452317): steroid hormone receptor ERR2 isoform X1 [K08553]
  Tcf7 (121456269): transcription factor 7 isoform X1 [K02620]
  Pou5f1 (121435622): POU domain, class 5, transcription factor 1 [K09367]
  Fgf2 (121452838): fibroblast growth factor 2 [K18497]
  Fgfr1 (121462200): fibroblast growth factor receptor 1 isoform X1 [K04362; EC 2.7.10.1]
  Fgfr2 (121457506): fibroblast growth factor receptor 2 isoform X1 [K05093; EC 2.7.10.1]
  121459483: fibroblast growth factor receptor 3 [K05094; EC 2.7.10.1]
  121436445: fibroblast growth factor receptor 3 [K05094; EC 2.7.10.1]
  121444101: fibroblast growth factor receptor 3 [K05094; EC 2.7.10.1]
  121445397: fibroblast growth factor receptor 3 [K05094; EC 2.7.10.1]
  121445442: fibroblast growth factor receptor 3 [K05094; EC 2.7.10.1]
  121445462: fibroblast growth factor receptor 3 [K05094; EC 2.7.10.1]
  121445490: fibroblast growth factor receptor 3 [K05094; EC 2.7.10.1]
  121445507: fibroblast growth factor receptor 3 [K05094; EC 2.7.10.1]
  121445523: fibroblast growth factor receptor 3 [K05094; EC 2.7.10.1]
  Fgfr4 (121453266): fibroblast growth factor receptor 4 [K05095; EC 2.7.10.1]
  Hras (121458090): GTPase HRas [K02833]
  Kras (121466497): GTPase KRas isoform X1 [K07827]
  Nras (121437938): GTPase NRas [K07828]
  Raf1 (121443425): RAF proto-oncogene serine/threonine-protein kinase isoform X1 [K04366; EC 2.7.11.1]
  Igf1 (121461353): insulin-like growth factor I isoform X1 [K05459]
  Igf1r (121453621): insulin-like growth factor 1 receptor isoform X1 [K05087; EC 2.7.10.1]
  Hesx1 (121455355): homeobox expressed in ES cells 1 [K09354]
  121437357: zinc finger protein ZIC 3 [K18487]
  121437537: zinc finger protein ZIC 3-like isoform X1 [K18487]
  121435784: left-right determination factor 1 [K04668]
  121435929: left-right determination factor 2 [K04668]
  Skil (121452749): ski-like protein isoform X1 [K18499]
  Smarcad1 (121439940): SWI/SNF-related matrix-associated actin-dependent regulator of chromatin subfamily A containing DEAD/H box 1 [K14439; EC 5.6.2.-]
  Kat6a (121462380): histone acetyltransferase KAT6A [K11305; EC 2.3.1.48]
  121450501: histone-lysine N-methyltransferase SETDB1 [K11421; EC 2.1.1.366]
  121437839: histone-lysine N-methyltransferase SETDB1 [K11421; EC 2.1.1.366]
  Jarid2 (121434145): protein Jumonji isoform X1 [K11478]
  Rest (121460801): RE1-silencing transcription factor [K09222]
  Rif1 (121433179): telomere-associated protein RIF1 isoform X1 [K11138]
  Pcgf1 (121438585): polycomb group RING finger protein 1 [K11487]
  Pcgf2 (121456872): polycomb group RING finger protein 2 [K11460]
  121442482: polycomb group RING finger protein 2 [K11460]
  Pcgf3 (121433650): polycomb group RING finger protein 3 isoform X1 [K11488]
  Bmi1 (121432618): polycomb complex protein BMI-1 [K11459]
  Pcgf5 (121454151): polycomb group RING finger protein 5 isoform X1 [K11489]
  Pcgf6 (121454801): polycomb group RING finger protein 6 isoform X1 [K11470]
  121445713: LOW QUALITY PROTEIN: polycomb group RING finger protein 6-like [K11470]
  Pax6 (121465744): paired box protein Pax-6 isoform X1 [K08031]
  Meis1 (121459733): homeobox protein Meis1 isoform X1 [K15613]
  Hoxb1 (121457015): homeobox protein Hox-B1 [K09301]
  Hoxd1 (121439248): homeobox protein Hox-D1 [K09301]
  Hoxa1 (121439990): homeobox protein Hox-A1 isoform X1 [K09301]
  Lhx5 (121446383): LIM/homeobox protein Lhx5 [K18493]
  Otx1 (121459564): homeobox protein OTX1 [K09326]
  Neurog1 (121453158): neurogenin-1 [K09081]
  121444917: neurogenin-1-like [K09081]
  Hand1 (121456816): heart- and neural crest derivatives-expressed protein 1 [K09071]
  Dlx5 (121463461): homeobox protein DLX-5 [K18489]
  Myf5 (121464362): myogenic factor 5 [K18484]
  Onecut1 (121465930): hepatocyte nuclear factor 6 isoform X1 [K08026]
  Isl1 (121455945): insulin gene enhancer protein ISL-1 [K09370]
  Zfhx3 (121447331): zinc finger homeobox protein 3 [K09378]
  121437109: homeobox protein ESX1-like [K18491]

## Related pathways
  MAPK signaling pathway; PI3K-Akt signaling pathway; Wnt signaling pathway; TGF-beta signaling pathway; JAK-STAT signaling pathway
